Organism: Corynebacterium tuscaniense. Proteins placed by automatic annotation (unreviewed entries).

Sub-pathway: D-glyceraldehyde 3-phosphate and glycerone phosphate from D-glucose
Step 2 of 4: glucose-6-phosphate isomerase (EC 5.3.1.9). Genes: pgi (CJ203_09770, A0A2N6T356)
  alpha-D-glucose 6-phosphate = beta-D-fructose 6-phosphate [RHEA:11816]
Step 3 of 4: 6-phosphofructokinase (EC 2.7.1.11). Genes: pfkA (CJ203_05080, A0A2N6T5T0)
  beta-D-fructose 6-phosphate + ATP = beta-D-fructose 1,6-bisphosphate + ADP + H(+) [RHEA:16109]
Step 4 of 4: fructose-bisphosphate aldolase (EC 4.1.2.13). Genes: CJ203_02760 (A0A2N6T6M4)
  beta-D-fructose 1,6-bisphosphate = D-glyceraldehyde 3-phosphate + dihydroxyacetone phosphate [RHEA:14729]

Sub-pathway: D-glyceraldehyde 3-phosphate from glycerone phosphate
Step 1 of 1: triose-phosphate isomerase (EC 5.3.1.1). Genes: tpiA (CJ203_01395, A0A2N6T734)
  D-glyceraldehyde 3-phosphate = dihydroxyacetone phosphate [RHEA:18585]

Sub-pathway: pyruvate from D-glyceraldehyde 3-phosphate
Step 2 of 5: phosphoglycerate kinase (EC 2.7.2.3). Genes: pgk (CJ203_01390, A0A2N6T726)
  (2R)-3-phosphoglycerate + ATP = (2R)-3-phospho-glyceroyl phosphate + ADP [RHEA:14801]
Step 3 of 5: phosphoglycerate mutase (2,3-diphosphoglycerate-dependent) (EC 5.4.2.11); phosphoglycerate mutase (2,3-diphosphoglycerate-independent) (EC 5.4.2.12). Genes: gpmA (CJ203_08330, A0A2N6T3V3)
  (2R)-2-phosphoglycerate = (2R)-3-phosphoglycerate [RHEA:15901]
Step 4 of 5: phosphopyruvate hydratase (EC 4.2.1.11). Genes: eno (CJ203_09150, A0A2N6T348)
  (2R)-2-phosphoglycerate = phosphoenolpyruvate + H2O [RHEA:10164]
Step 5 of 5: pyruvate kinase (EC 2.7.1.40). Genes: pyk (CJ203_05390, A0A2N6T5E1)
  pyruvate + ATP = phosphoenolpyruvate + ADP + H(+) [RHEA:18157]

Pathway: glycolysis (carbohydrate degradation) in Corynebacterium tuscaniense.
